# Thhalv10022421m.g targets

Organism: Eutrema salsugineum
Source: PlantRegMap
Method: promoter motif matches that lie in conserved elements or pass the FunTFBS conservation filter

Targets with a functional binding site (FunTFBS) (5):
Thhalv10027060m.g, Thhalv10000738m.g, Thhalv10004767m.g, Thhalv10003750m.g, Thhalv10028138m.g

Targets with a motif in a conserved element (40):
Thhalv10026921m.g, Thhalv10006907m.g, Thhalv10012994m.g, Thhalv10022079m.g, Thhalv10010766m.g, Thhalv10023327m.g, Thhalv10018092m.g, Thhalv10020897m.g, Thhalv10025798m.g, Thhalv10029347m.g, Thhalv10025428m.g, Thhalv10018699m.g, Thhalv10022624m.g, Thhalv10015410m.g, Thhalv10014722m.g, Thhalv10011275m.g, Thhalv10008194m.g, Thhalv10015802m.g, Thhalv10001961m.g, Thhalv10006337m.g, Thhalv10022198m.g, Thhalv10006958m.g, Thhalv10028165m.g, Thhalv10020218m.g, Thhalv10023729m.g,
Thhalv10020448m.g, Thhalv10019391m.g, Thhalv10012724m.g, Thhalv10012976m.g, Thhalv10015069m.g, Thhalv10016642m.g, Thhalv10018387m.g, Thhalv10019324m.g, Thhalv10013596m.g, Thhalv10007426m.g, Thhalv10017709m.g, Thhalv10018864m.g, Thhalv10025238m.g, Thhalv10001744m.g, Thhalv10027463m.g
